Organism: Chlamydomonas reinhardtii
Source: MapMan bin assignment (MapMan 3, JGI v5.5)

Genes assigned to this bin (5):
- CHLRE_01g038650v5 (uncharacterized protein)
- CHLRE_06g254800v5 (uncharacterized protein)
- CHLRE_10g437850v5 (uncharacterized protein)
- CHLRE_12g553750v5 (uncharacterized protein)
- CHLRE_14g628100v5 (uncharacterized protein)

MapMan bin: RNA > RNA binding;RNA > processing > splicing
Parent bin: RNA > RNA binding;RNA > processing
